L-histidine biosynthesis in Flexibacter flexilis DSM 6793

Class: Amino-acid biosynthesis. Proteins placed by automatic annotation (unreviewed entries).

Sub-pathway: L-histidine from 5-phospho-alpha-D-ribose 1-diphosphate
Step 1 of 9: ATP phosphoribosyltransferase (EC 2.4.2.17). Genes: hisG (SAMN05421780_104216, A0A1I1I5A1)
  1-(5-phospho-beta-D-ribosyl)-ATP + diphosphate = 5-phospho-alpha-D-ribose 1-diphosphate + ATP [RHEA:18473]
Step 3 of 9: phosphoribosyl-AMP cyclohydrolase (EC 3.5.4.19); phosphoribosyl-ATP diphosphatase (EC 3.6.1.31). Genes: hisI (SAMN05421780_11227, A0A1I1N186)
  1-(5-phospho-beta-D-ribosyl)-5'-AMP + H2O = 1-(5-phospho-beta-D-ribosyl)-5-[(5-phospho-beta-D-ribosylamino)methylideneamino]imidazole-4-carboxamide [RHEA:20049]
  1-(5-phospho-beta-D-ribosyl)-ATP + H2O = 1-(5-phospho-beta-D-ribosyl)-5'-AMP + diphosphate + H(+) [RHEA:22828]
Step 4 of 9: 1-(5-phosphoribosyl)-5-[(5-phosphoribosylamino)methylideneamino]imidazole-4-carboxamide isomerase (EC 5.3.1.16). Genes: hisA (SAMN05421780_105120, A0A1I1J219), hisA (SAMN05421780_11143, A0A1I1MPR6)
  1-(5-phospho-beta-D-ribosyl)-5-[(5-phospho-beta-D-ribosylamino)methylideneamino]imidazole-4-carboxamide = 5-[(5-phospho-1-deoxy-D-ribulos-1-ylimino)methylamino]-1-(5-phospho-beta-D-ribosyl)imidazole-4-carboxamide [RHEA:15469]
Step 5 of 9: imidazole glycerol-phosphate synthase (EC 4.3.2.10). Genes: hisF (SAMN05421780_10554, A0A1I1IXJ6)
  5-[(5-phospho-1-deoxy-D-ribulos-1-ylimino)methylamino]-1-(5-phospho-beta-D-ribosyl)imidazole-4-carboxamide + L-glutamine = D-erythro-1-(imidazol-4-yl)glycerol 3-phosphate + 5-amino-1-(5-phospho-beta-D-ribosyl)imidazole-4-carboxamide + L-glutamate + H(+) [RHEA:24793]
Step 5 of 9: imidazole glycerol-phosphate synthase (EC 4.3.2.10); glutaminase (EC 3.5.1.2). Genes: hisH (SAMN05421780_110127, A0A1I1MK78)
  5-[(5-phospho-1-deoxy-D-ribulos-1-ylimino)methylamino]-1-(5-phospho-beta-D-ribosyl)imidazole-4-carboxamide + L-glutamine = D-erythro-1-(imidazol-4-yl)glycerol 3-phosphate + 5-amino-1-(5-phospho-beta-D-ribosyl)imidazole-4-carboxamide + L-glutamate + H(+) [RHEA:24793]
  L-glutamine + H2O = L-glutamate + NH4(+) [RHEA:15889]
Step 6 of 9: imidazoleglycerol-phosphate dehydratase (EC 4.2.1.19); histidinol-phosphatase (EC 3.1.3.15). Genes: hisB (SAMN05421780_11251, A0A1I1N3I6)
  D-erythro-1-(imidazol-4-yl)glycerol 3-phosphate = 3-(imidazol-4-yl)-2-oxopropyl phosphate + H2O [RHEA:11040]
  L-histidinol phosphate + H2O = L-histidinol + phosphate [RHEA:14465]
Step 7 of 9: histidinol-phosphate transaminase (EC 2.6.1.9). Genes: hisC (SAMN05421780_101345, A0A1I1DUC8)
  L-histidinol phosphate + 2-oxoglutarate = 3-(imidazol-4-yl)-2-oxopropyl phosphate + L-glutamate [RHEA:23744]
Step 9 of 9: histidinol dehydrogenase (EC 1.1.1.23). Genes: hisD (SAMN05421780_101332, A0A1I1DUD0)
  L-histidinol + 2 NAD(+) + H2O = L-histidine + 2 NADH + 3 H(+) [RHEA:20641]
